MapMan bin: Cell cycle organisation > mitosis and meiosis > meiotic recombination > meiotic crossover > class I interference-sensitive crossover pathway > SHOC1-PTD heterodimer
Species: Miscanthus sinensis
Database: MapMan bin assignment (PLAZA 5.0)
Identifier: 13.3.5.5.1.4
Parent bin: Cell cycle organisation > mitosis and meiosis > meiotic recombination > meiotic crossover > class I interference-sensitive crossover pathway
Child terms with annotated genes: Cell cycle organisation > mitosis and meiosis > meiotic recombination > meiotic crossover > class I interference-sensitive crossover pathway > SHOC1-PTD heterodimer > component PTD (4); Cell cycle organisation > mitosis and meiosis > meiotic recombination > meiotic crossover > class I interference-sensitive crossover pathway > SHOC1-PTD heterodimer > endonuclease component SHOC1/ZIP2 (1)

Cell cycle organisation > mitosis and meiosis > meiotic recombination > meiotic crossover > class I interference-sensitive crossover pathway > SHOC1-PTD heterodimer > component PTD (4):
Misin16G256700, Misin17G261000, Misin18G063800, Misin18G064500

Cell cycle organisation > mitosis and meiosis > meiotic recombination > meiotic crossover > class I interference-sensitive crossover pathway > SHOC1-PTD heterodimer > endonuclease component SHOC1/ZIP2 (1):
Misin07G424800
